Pathway: Fatty acid degradation - Corynebacterium glyciniphilum
KEGG pathway cgy00071
Organism: Corynebacterium glyciniphilum (Prokaryotes > Bacteria > Actinomycetota > Corynebacterium)
Genes are placed on KEGG's reference pathway by orthology. The organism may not use every step.
Class: Metabolism > Lipid metabolism

beta-Oxidation (module M00087, complete in this genome):
1. Palmitoyl-CoA => trans-Hexadec-2-enoyl-CoA. Palmitoyl-CoA + FAD <=> trans-Hexadec-2-enoyl-CoA + FADH2 (R01279, EC 1.3.3.6, 1.3.8.7). Catalysed by acyl-CoA oxidase: CGLY_02965; acyl-CoA dehydrogenase: fadE5 (CGLY_13530), CGLY_14055.
2. trans-Hexadec-2-enoyl-CoA <=> (S)-3-Hydroxyhexadecanoyl-CoA. (S)-3-Hydroxyhexadecanoyl-CoA <=> trans-Hexadec-2-enoyl-CoA + H2O (R04738, EC 4.2.1.17). Catalysed by enoyl-CoA hydratase: fadB3 (CGLY_12935); 3-hydroxyacyl-CoA dehydrogenase / enoyl-CoA hydratase / 3-hydroxybutyryl-CoA epimerase: fadB4 (CGLY_14945).
3. (S)-3-Hydroxyhexadecanoyl-CoA <=> 3-Oxopalmitoyl-CoA. (S)-3-Hydroxyhexadecanoyl-CoA + NAD+ <=> 3-Oxopalmitoyl-CoA + NADH + H+ (R04737, EC 1.1.1.35). Catalysed by 3-hydroxyacyl-CoA dehydrogenase / enoyl-CoA hydratase / 3-hydroxybutyryl-CoA epimerase: fadB4.
4. 3-Oxopalmitoyl-CoA <=> Tetradecanoyl-CoA + Acetyl-CoA. Tetradecanoyl-CoA + Acetyl-CoA <=> CoA + 3-Oxopalmitoyl-CoA (R03991, EC 2.3.1.16). Catalysed by acetyl-CoA acyltransferase: CGLY_15800.
5. Tetradecanoyl-CoA => trans-Tetradec-2-enoyl-CoA. Tetradecanoyl-CoA + FAD <=> trans-Tetradec-2-enoyl-CoA + FADH2 (R03990, EC 1.3.3.6, 1.3.8.7). Catalysed by acyl-CoA oxidase: CGLY_02965; acyl-CoA dehydrogenase: fadE5, CGLY_14055.
6. trans-Tetradec-2-enoyl-CoA <=> (S)-3-Hydroxytetradecanoyl-CoA. (S)-3-Hydroxytetradecanoyl-CoA <=> trans-Tetradec-2-enoyl-CoA + H2O (R04740, EC 4.2.1.17). Catalysed by enoyl-CoA hydratase: fadB3; 3-hydroxyacyl-CoA dehydrogenase / enoyl-CoA hydratase / 3-hydroxybutyryl-CoA epimerase: fadB4.
7. (S)-3-Hydroxytetradecanoyl-CoA <=> 3-Oxotetradecanoyl-CoA. (S)-3-Hydroxytetradecanoyl-CoA + NAD+ <=> 3-Oxotetradecanoyl-CoA + NADH (R04739, EC 1.1.1.35). Catalysed by 3-hydroxyacyl-CoA dehydrogenase / enoyl-CoA hydratase / 3-hydroxybutyryl-CoA epimerase: fadB4.
8. 3-Oxotetradecanoyl-CoA <=> Lauroyl-CoA + Acetyl-CoA. Lauroyl-CoA + Acetyl-CoA <=> CoA + 3-Oxotetradecanoyl-CoA (R03858, EC 2.3.1.16). Catalysed by acetyl-CoA acyltransferase: CGLY_15800.
9. Lauroyl-CoA => 2-trans-Dodecenoyl-CoA. Lauroyl-CoA + FAD <=> 2-trans-Dodecenoyl-CoA + FADH2 (R03857, EC 1.3.3.6, 1.3.8.7). Catalysed by acyl-CoA oxidase: CGLY_02965; acyl-CoA dehydrogenase: fadE5, CGLY_14055.
10. 2-trans-Dodecenoyl-CoA <=> (S)-3-Hydroxydodecanoyl-CoA. (S)-3-Hydroxydodecanoyl-CoA <=> 2-trans-Dodecenoyl-CoA + H2O (R04170, EC 4.2.1.17). Catalysed by enoyl-CoA hydratase: fadB3; 3-hydroxyacyl-CoA dehydrogenase / enoyl-CoA hydratase / 3-hydroxybutyryl-CoA epimerase: fadB4.
11. (S)-3-Hydroxydodecanoyl-CoA <=> 3-Oxododecanoyl-CoA. (S)-3-Hydroxydodecanoyl-CoA + NAD+ <=> 3-Oxododecanoyl-CoA + NADH + H+ (R04741, EC 1.1.1.35). Catalysed by 3-hydroxyacyl-CoA dehydrogenase / enoyl-CoA hydratase / 3-hydroxybutyryl-CoA epimerase: fadB4.
12. 3-Oxododecanoyl-CoA <=> Decanoyl-CoA + Acetyl-CoA. Decanoyl-CoA + Acetyl-CoA <=> CoA + 3-Oxododecanoyl-CoA (R04742, EC 2.3.1.16). Catalysed by acetyl-CoA acyltransferase: CGLY_15800.
13. Decanoyl-CoA => trans-Dec-2-enoyl-CoA. Decanoyl-CoA + FAD <=> trans-Dec-2-enoyl-CoA + FADH2 (R04754, EC 1.3.3.6, 1.3.8.7). Catalysed by acyl-CoA oxidase: CGLY_02965; acyl-CoA dehydrogenase: fadE5, CGLY_14055.
14. trans-Dec-2-enoyl-CoA <=> (S)-Hydroxydecanoyl-CoA. (S)-Hydroxydecanoyl-CoA <=> trans-Dec-2-enoyl-CoA + H2O (R04744, EC 4.2.1.17). Catalysed by enoyl-CoA hydratase: fadB3; 3-hydroxyacyl-CoA dehydrogenase / enoyl-CoA hydratase / 3-hydroxybutyryl-CoA epimerase: fadB4.
15. (S)-Hydroxydecanoyl-CoA <=> 3-Oxodecanoyl-CoA. Reaction R04743. No gene is listed for this step.
16. 3-Oxodecanoyl-CoA <=> Octanoyl-CoA + Acetyl-CoA. Octanoyl-CoA + Acetyl-CoA <=> CoA + 3-Oxodecanoyl-CoA (R03778, EC 2.3.1.16). Catalysed by acetyl-CoA acyltransferase: CGLY_15800.
17. Octanoyl-CoA => trans-Oct-2-enoyl-CoA. Octanoyl-CoA + FAD <=> trans-Oct-2-enoyl-CoA + FADH2 (R03777, EC 1.3.3.6, 1.3.8.7). Catalysed by acyl-CoA oxidase: CGLY_02965; acyl-CoA dehydrogenase: fadE5, CGLY_14055.
18. trans-Oct-2-enoyl-CoA <=> (S)-3-Hydroxyoctanoyl-CoA. (S)-3-Hydroxyoctanoyl-CoA <=> trans-Oct-2-enoyl-CoA + H2O (R04746, EC 4.2.1.17). Catalysed by enoyl-CoA hydratase: fadB3; 3-hydroxyacyl-CoA dehydrogenase / enoyl-CoA hydratase / 3-hydroxybutyryl-CoA epimerase: fadB4.
19. (S)-3-Hydroxyoctanoyl-CoA <=> 3-Oxooctanoyl-CoA. (S)-3-Hydroxyoctanoyl-CoA + NAD+ <=> 3-Oxooctanoyl-CoA + NADH + H+ (R04745, EC 1.1.1.35). Catalysed by 3-hydroxyacyl-CoA dehydrogenase / enoyl-CoA hydratase / 3-hydroxybutyryl-CoA epimerase: fadB4.
20. 3-Oxooctanoyl-CoA <=> Hexanoyl-CoA + Acetyl-CoA. Hexanoyl-CoA + Acetyl-CoA <=> CoA + 3-Oxooctanoyl-CoA (R04747, EC 2.3.1.16). Catalysed by acetyl-CoA acyltransferase: CGLY_15800.
21. Hexanoyl-CoA => trans-Hex-2-enoyl-CoA. Hexanoyl-CoA + FAD <=> trans-Hex-2-enoyl-CoA + FADH2 (R04751, EC 1.3.3.6, 1.3.8.7). Catalysed by acyl-CoA oxidase: CGLY_02965; acyl-CoA dehydrogenase: fadE5, CGLY_14055.
22. trans-Hex-2-enoyl-CoA <=> (S)-Hydroxyhexanoyl-CoA. (S)-Hydroxyhexanoyl-CoA <=> trans-Hex-2-enoyl-CoA + H2O (R04749, EC 4.2.1.17). Catalysed by enoyl-CoA hydratase: fadB3; 3-hydroxyacyl-CoA dehydrogenase / enoyl-CoA hydratase / 3-hydroxybutyryl-CoA epimerase: fadB4.
23. (S)-Hydroxyhexanoyl-CoA <=> 3-Oxohexanoyl-CoA. (S)-Hydroxyhexanoyl-CoA + NAD+ <=> 3-Oxohexanoyl-CoA + NADH + H+ (R04748, EC 1.1.1.35). Catalysed by 3-hydroxyacyl-CoA dehydrogenase / enoyl-CoA hydratase / 3-hydroxybutyryl-CoA epimerase: fadB4.
24. 3-Oxohexanoyl-CoA <=> Butanoyl-CoA + Acetyl-CoA. Acetyl-CoA + Butanoyl-CoA <=> CoA + 3-Oxohexanoyl-CoA (R01177, EC 2.3.1.16, 2.3.1.9). Catalysed by acetyl-CoA C-acetyltransferase: CGLY_04820, fadA1 (CGLY_09355), CGLY_11105, CGLY_11205, phbA (CGLY_11550), fadA2 (CGLY_14940); acetyl-CoA acyltransferase: CGLY_15800.
25. Butanoyl-CoA => Crotonoyl-CoA. Butanoyl-CoA + FAD <=> FADH2 + Crotonoyl-CoA (R01175, EC 1.3.3.6, 1.3.8.7). Catalysed by acyl-CoA oxidase: CGLY_02965; acyl-CoA dehydrogenase: fadE5, CGLY_14055.
26. Crotonoyl-CoA <=> (S)-3-Hydroxybutanoyl-CoA. (S)-3-Hydroxybutanoyl-CoA <=> Crotonoyl-CoA + H2O (R03026, EC 4.2.1.17). Catalysed by enoyl-CoA hydratase: fadB3; 3-hydroxyacyl-CoA dehydrogenase / enoyl-CoA hydratase / 3-hydroxybutyryl-CoA epimerase: fadB4.
27. (S)-3-Hydroxybutanoyl-CoA <=> Acetoacetyl-CoA. (S)-3-Hydroxybutanoyl-CoA + NAD+ <=> Acetoacetyl-CoA + NADH + H+ (R01975, EC 1.1.1.35). Catalysed by 3-hydroxyacyl-CoA dehydrogenase / enoyl-CoA hydratase / 3-hydroxybutyryl-CoA epimerase: fadB4.
28. Acetoacetyl-CoA <=> Acetyl-CoA. 2 Acetyl-CoA <=> CoA + Acetoacetyl-CoA (R00238, EC 2.3.1.16, 2.3.1.9). Catalysed by acetyl-CoA C-acetyltransferase: CGLY_04820, fadA1, CGLY_11105, CGLY_11205, phbA, fadA2; acetyl-CoA acyltransferase: CGLY_15800.

Further reactions:
- Hexadecanoic acid <=> Palmitoyl-CoA. ATP + Hexadecanoic acid + CoA <=> AMP + Palmitoyl-CoA + Diphosphate (R01280, EC 6.2.1.3). Catalysed by long-chain-fatty-acid---CoA ligase: CGLY_00305, fadD1 (CGLY_03090), fadD2 (CGLY_03095), CGLY_05000, fadD4 (CGLY_10295), fadD11 (CGLY_15165).
- (S)-3-Hydroxybutanoyl-CoA <=> (R)-3-Hydroxybutanoyl-CoA (R03276, EC 5.1.2.3). Catalysed by 3-hydroxyacyl-CoA dehydrogenase / enoyl-CoA hydratase / 3-hydroxybutyryl-CoA epimerase: fadB4.
- Glutaryl-CoA => Crotonoyl-CoA. Glutaryl-CoA + FAD <=> FADH2 + Crotonoyl-CoA + CO2 (R02487, EC 1.3.8.6). Catalysed by glutaryl-CoA dehydrogenase: gcdh (CGLY_11315).
- Primary alcohol <=> Aldehyde. Primary alcohol + NAD+ <=> Aldehyde + NADH + H+ (R00623, EC 1.1.1.1). Catalysed by alcohol dehydrogenase, propanol-preferring: CGLY_00725.
- Fatty acid => omega-Hydroxy fatty acid. Fatty acid + Oxygen + 2 Reduced rubredoxin + 2 H+ <=> omega-Hydroxy fatty acid + 2 Oxidized rubredoxin + H2O (R01347, EC 1.14.15.3). Catalysed by alkane 1-monooxygenase: alkB (CGLY_01080).
- Oxidized rubredoxin => Reduced rubredoxin. 2 Reduced rubredoxin + NAD+ + H+ <=> 2 Oxidized rubredoxin + NADH (R02000, EC 1.18.1.3). Catalysed by 3-phenylpropionate/trans-cinnamate dioxygenase ferredoxin reductase component: CGLY_01060, CGLY_01925.
- Reduced rubredoxin + Alkane => Primary alcohol + Oxidized rubredoxin. Alkane + 2 Reduced rubredoxin + Oxygen + 2 H+ <=> 2 Oxidized rubredoxin + Primary alcohol + H2O (R02281, EC 1.14.15.3). Catalysed by alkane 1-monooxygenase: alkB.

Modules complete in this genome:
- beta-Oxidation, acyl-CoA synthesis (M00086)
- beta-Oxidation (M00087)
